Glycerophospholipid metabolism in Bos taurus

Class: Membrane lipid metabolism. Proteins placed by automatic annotation (unreviewed entries).

Member: glycerone-phosphate O-acyltransferase (EC 2.3.1.42). Genes: GNPAT (A0A3Q1LQH8)
  dihydroxyacetone phosphate + an acyl-CoA = a 1-acylglycerone 3-phosphate + CoA [RHEA:17657]
  dihydroxyacetone phosphate + hexadecanoyl-CoA = 1-hexadecanoylglycerone 3-phosphate + CoA [RHEA:40715]
Member: glycerone-phosphate O-acyltransferase (EC 2.3.1.42). Genes: GNPAT (G3X6V2)
  dihydroxyacetone phosphate + hexadecanoyl-CoA = 1-hexadecanoylglycerone 3-phosphate + CoA [RHEA:40715]
  dihydroxyacetone phosphate + an acyl-CoA = a 1-acylglycerone 3-phosphate + CoA [RHEA:17657]
